Pathway: Pathways in cancer - Arvicola amphibius (Eurasian water vole) (part 1 of 2)
KEGG pathway aamp05200
Organism: Arvicola amphibius (Eurasian water vole) (Eukaryotes > Animals > Mammals > Rodents)
Projected from a reference pathway through KEGG orthologs, so not all of it need apply to this organism.
Class: Human Diseases > Cancer: overview

[Interactions and regulation (reference wiring, genes placed by orthology)]
  Testosterone activates Ar.
  Dihydrotestosterone activates Ar.
  The complex of Ar + Hsp90aa1 group (Hsp90aa1, Hsp90ab1, Hsp90b1, 119804726 [HSP90A], 119826175 [HSP90A]) activates Ar.
  Progesterone/Flutamide/Estradiol-17beta activates Ar.
  Cholesterol binds Shh.
  Shh inhibits Ptch1.
  Ptch1 inhibits Smo.
  Smo activates Sufu.
  Sufu has lost its interaction with Gli1/Gli2/Gli3.
  Gli1/Gli2/Gli3 induces expression of Bmp2/Bmp4, Gli1, Wnt1 group (Wnt1, Wnt2b, Wnt2, Wnt3, Wnt4, Wnt5b, Wnt5a, Wnt6, Wnt7a, Wnt7b, Wnt8b, Wnt8a, Wnt9b, Wnt9a, Wnt10a, Wnt10b, Wnt11, Wnt16), Hhip and Ptch1.
  Jag1/Jag2 activates Notch1 group (Notch1, Notch2, Notch3, Notch4).
  Notch1 group induces expression of Erbb2, Hes1/Hes5, Heyl/Hey2/Hey1 and Flt4.
  Dll4/Dll1/Dll3 activates Notch1 group.
  Fumarate inhibits Egln1/Egln3/Egln2.
  Egln1/Egln3/Egln2 has lost its interaction with Hif1a/Epas1.
  Hif1a/Epas1 induces expression of Slc2a1, Vegfb group (Vegfb, Pgf, Vegfd, Vegfc, 119822340 [VEGFA], 119822341 [VEGFA]), Pdgfb, Tgfb1/Tgfb2/Tgfb3 and Tgfa.
  Hif1a/Epas1 binds Arnt/Arnt2 and Crebbp/Ep300.
  The complex of Elob/119808393 [ELOB]/119817576 [ELOB] + Eloc/119819466 [ELOC] + Vhl + Cul2 + Rbx1 has lost its interaction with Hif1a/Epas1.
  Acrolein inhibits Keap1.
  Keap1 inhibits Nfe2l2.
  Nfe2l2 induces expression of Hmox1, 119802181 [NQO1]/119827766 [NQO1], Gstm3 group (Gstm3, Mgst1, Gsto2, Gsto1, Mgst2, Mgst3, 119800665 [GST], 119800820 [GST], 119800821 [GST], 119800822 [GST], 119800823 [GST], 119800824 [GST], 119800825 [GST], 119800828 [GST], 119805014 [GST], 119805073 [GST], 119809017 [GST], 119809018 [GST], 119809423 [GST], 119809666 [GST], 119817036 [GST], 119822331 [GST], 119822623 [GST], 119822639 [GST], 119822842 [GST], 119823006 [GST], 119823076 [GST], 119826537 [GST], 119817596 [GSTP], 119821268 [GSTP], 119823311 [GSTP]) and Txnrd1/Txnrd3/Txnrd2.
  4-Hydroxynonenal inhibits Keap1.
  Superoxide inhibits Keap1.
  Hydrogen peroxide inhibits Keap1.
  Hydroperoxyl radical inhibits Keap1.
  Hydroxyl radical inhibits Keap1.
  Faslg activates Fas.
  Fas activates Fadd.
  Fadd activates Casp8.
  Casp8 activates Bid.
  Bid acts indirectly on 119807481 [CYC] group (119807481 [CYC], 119807948 [CYC], 119812378 [CYC], 119812503 [CYC], 119819008 [CYC], 119827640 [CYC]).
  119807481 [CYC] group activates Casp9.
  119807481 [CYC] group binds Apaf1.
  Casp9 activates Casp3/Casp7.
  Tgfb1/Tgfb2/Tgfb3 activates the complex of Tgfbr1 + Tgfbr2.
  The complex of Tgfbr1 + Tgfbr2 has lost its interaction with Smad2/Smad3.
  Smad2/Smad3 binds Smad4.
  Casp3 activates Dcc.
  Dcc has lost its interaction with the complex of Casp9 + Appl1.
  The complex of Casp9 + Appl1 has lost its interaction with Casp3.
  Kif7 binds Sufu.
  Nitric oxide inhibits Keap1.
  Bcl2l1 inhibits Bax and Bak1.
  Bak1 activates 119807481 [CYC] group.
  Bax activates 119807481 [CYC] group.
  Pmaip1 inhibits Bcl2.
  Bcl2 inhibits Bax.
  Bad inhibits Bcl2.
  Bbc3 inhibits Bcl2.
  Bcl2l11 inhibits Bcl2.
  Mecom activates the complex of Ctbp2/Ctbp1/119819117 [CTBP] + Hdac1 group (Hdac1, Hdac2, 119820706 [HDAC1_2], 119820755 [HDAC1_2]).
  Wnt1 group activates the complex of Fzd7 group (Fzd7, Fzd1, Fzd2, Fzd3, Fzd4, Fzd8, Fzd5, Fzd6, Fzd9, Fzd10) + Lrp6/Lrp5.
  The complex of Fzd7 group + Lrp6/Lrp5 activates Dvl2/Dvl1/Dvl3.
  Dvl2/Dvl1/Dvl3 inhibits Gsk3b.
  Gsk3b has lost its interaction with Ctnnb1.
  Ctnnb1 activates Tcf7 group (Tcf7, Tcf7l1, Tcf7l2, Lef1).
  Tcf7 group induces expression of Birc5, Myc and Ccnd1.
  F2 activates F2r group (F2r, F2rl3, Lpar1, Lpar2, Lpar3, Lpar4, Lpar5, Lpar6, Agtr1, 119805945 [LPAR4], 119817416 [AGTR1]) and Cxcr4.
  Agt activates F2r group and Cxcr4.
  Frat1/Frat2 binds Dvl2/Dvl1/Dvl3.
  Runx1/Mecom activates the complex of Ctbp2/Ctbp1/119819117 [CTBP] + Hdac1 group.
  Prostaglandin E2 activates Ptger1 group (Ptger1, Ptger2, Ptger3, Ptger4).
  Cxcl12 activates Cxcr4.
  1-Acyl-sn-glycerol 3-phosphate activates F2r group and Cxcr4.
  119817628 [CDKN2A] has lost its interaction with Mdm2.
  Mdm2 inhibits Tp53/119818608 [TP53].
  Tp53/119818608 [TP53] has lost its interaction with Cdkn1a, Gadd45a/Gadd45g/Gadd45b, Bak1, Polk, Bax and Ddb2.
  Cdkn1a inhibits the complex of Ccnd1/Ccnd2/Ccnd3 + Cdk4/Cdk6.
  The complex of Ccnd1/Ccnd2/Ccnd3 + Cdk4/Cdk6 phosphorylates Rb1.
  Rb1 dissociates from E2f1/E2f2/E2f3.
  Col4a6 group (Col4a6, Col4a5, Col4a1, Col4a2, Col4a4, Col4a3, Lama1, Lama2, Lama3, Lama5, Lama4, Lamb1, Lamb2, Lamb3, Lamc1, Lamc2, Lamc3, Fn1) activates the complex of Itgb1 + Itga2 group (Itga2, Itga2b, Itga3, Itga6, Itgav).
  The complex of Itgb1 + Itga2 group activates Ptk2.
  Ptk2 activates Pik3cb group (Pik3cb, Pik3cd, Pik3ca, Pik3r1, Pik3r2, 119817743 [PIK3R1_2_3]).
  Pik3cb group activates Phosphatidylinositol-3,4,5-trisphosphate.
  Phosphatidylinositol-3,4,5-trisphosphate activates Akt1/Akt2/Akt3.
  Akt1/Akt2/Akt3 inhibits Gsk3b, Casp9, Bad, Foxo1, Cdkn1b and Cdkn1a by phosphorylation.
  Akt1/Akt2/Akt3 activates Chuk/Ikbkb/Ikbkg, Mtor and Mdm2 by phosphorylation.
  Chuk/Ikbkb/Ikbkg phosphorylates Nfkbia.
  Nfkbia dissociates from Nfkb1/Nfkb2/Rela.
  Nfkb1/Nfkb2/Rela induces expression of Ptgs2, Nos2, Bcl2, Birc2 group (Birc2, Xiap, Birc7, 119809564 [BIRC2_3]), Bcl2l1, Traf1 group (Traf1, Traf2, Traf3, Traf4, Traf5, Traf6) and Ccnd1.
  Mtor activates Rps6kb1/Rps6kb2 by phosphorylation.
  Bad inhibits Bcl2l1.
  F2 activates Bdkrb1 group (Bdkrb1, Bdkrb2, Ednra, Ednrb).
  Bdkrb1 group activates Gna11/119812597 [GNAQ].
  Gna11/119812597 [GNAQ] activates Plcb2 group (Plcb2, Plcb1, Plcb4, Plcb3).
  Plcb2 group activates D-myo-Inositol 1,4,5-trisphosphate, Diacylglycerol and Calcium cation.
  Calcium cation activates Rasgrp1 group (Rasgrp1, Rasgrp2, Rasgrp3, Rasgrp4).
  Rasgrp1 group activates Kras group (Kras, Hras, Nras, 119804230 [KRAS]).
  Kras group activates Araf group (Araf, Braf, Raf1, 119805902 [RAF1]), Pik3cb group, Rassf1 and Ralgds.
  Araf group activates Map2k1/Map2k2 by phosphorylation.
  Map2k1/Map2k2 activates Mapk3/Mapk1 by phosphorylation.
  Mapk3/Mapk1 activates Jun, Fos, Myc, Ets1 and Rps6ka5 by phosphorylation.
  Myc induces expression of Vegfb group, Mmp2/Mmp9/119810622 [MMP1], Ccnd1 and Cdk4.
  Fos induces expression of Vegfb group, Mmp2/Mmp9/119810622 [MMP1], Ccnd1 and Cdk4.
  Jun induces expression of Vegfb group, Mmp2/Mmp9/119810622 [MMP1], Ccnd1 and Cdk4.
  Rps6ka5 induces expression of Myc.
  Ets1 induces expression of Vegfb group, Mmp2/Mmp9/119810622 [MMP1], Ccnd1 and Cdk4.
  Rassf1 has lost its interaction with Stk4 and Ccnd1.
  Ralgds activates Rala/Ralb and Rac1 group (Rac1, Rac2, Rac3, Rhoa, 119814535 [RAC1], 119807840 [RHOA]).
  Rac1 group acts indirectly on Mapk9/Mapk10/Mapk8.
  Rala/Ralb activates Ralbp1 and Pld2/Pld1.
  Pld2/Pld1 activates Phosphatidate.
  Ralbp1 inhibits Cdc42 group (Cdc42, Rac1, Rac2, Rac3, 119806427 [CDC42], 119814535 [RAC1]).
  Diacylglycerol activates Prkca/Prkcb/Prkcg and Rasgrp1 group.
  119824630 [KNG]/119824681 [KNG]/119824900 [KNG] activates Bdkrb1 group.
  Edn1 activates Bdkrb1 group.
  Bcr/Abl1 activates 119812127 [STAT5A]/119811038 [STAT5B] and Grb2.
  Bcr/Abl1 activates the complex of Crk/Crkl + Cbl by phosphorylation.
  The complex of Crk/Crkl + Cbl activates Pik3cb group.
  119812127 [STAT5A]/119811038 [STAT5B] induces expression of Bcl2l1 and Pim1/Pim2.
  Grb2 activates Sos1/Sos2.
  Sos1/Sos2 activates Kras group.
  Pten has lost its interaction with Phosphatidylinositol-3,4,5-trisphosphate.
  Nkx3-1 has lost its interaction with Akt1/Akt2/Akt3.
  119817628 [CDKN2A] has lost its interaction with the complex of Ccnd1/Ccnd2/Ccnd3 + Cdk4/Cdk6.
  Tert activates DNA.
  The complex of Myc + Max/119805389 [MAX]/119825996 [MAX] inhibits Zbtb17.
  The complex of Myc + Max/119805389 [MAX]/119825996 [MAX] induces expression of Cks1b/Cks2/119814276 [CKS1].
  Zbtb17 induces expression of 119817430 [CDKN2B].
  119817430 [CDKN2B] inhibits the complex of Ccnd1/Ccnd2/Ccnd3 + Cdk4/Cdk6.
  Cks1b/Cks2/119814276 [CKS1] activates the complex of Skp2 group (Skp2, 119805439 [SKP2], 119805441 [SKP2], 119805442 [SKP2]) + Skp1 group (Skp1, Cul1, Rbx1, 119820564 [SKP1]).
  The complex of Skp2 group + Skp1 group inhibits Cdkn1b.
  Cdkn1b inhibits the complex of Cdk2 + Ccne1/Ccne2/119804174 [CCNE].
  The complex of Cdk2 + Ccne1/Ccne2/119804174 [CCNE] phosphorylates Rb1.
  Agt activates Bdkrb1 group.
  Il2 group (Il2, Il4, Il5, Il6, Il7, Il12a, Il12b, Il13, Il23a, Epo, Ifng, 119805874 [IFNA], 119805875 [IFNA], 119805877 [IFNA], 119805879 [IFNA], 119805881 [IFNA], 119805882 [IFNA], 119805887 [IFNA], 119805888 [IFNA], 119805889 [IFNA], 119805892 [IFNA], 119817047 [IFNA], 119817048 [IFNA], 119817051 [IFNA], 119817054 [IFNA], 119817055 [IFNA], 119817056 [IFNA], 119817057 [IFNA], 119817059 [IFNA], 119817275 [IFNA], 121677052 [IFNA], 121677053 [IFNA], 121677054 [IFNA]) activates Il2ra group (Il2ra, Il2rb, Il2rg, Il4r, Csf2rb, Il5ra, Il6r, Il6st, Il7r, Il12rb1, Il12rb2, Il13ra1, Il15ra, Il23r, Epor, Ifnar1, Ifnar2, Ifngr1, Ifngr2, 119814257 [IL3RA]).
  Il2ra group activates Jak1/Jak2/Jak3.
  Jak1/Jak2/Jak3 activates Stat3, Stat1, 119812127 [STAT5A]/119811038 [STAT5B] and Stat2/Stat4/Stat6 by phosphorylation.
  Stat3 induces expression of Vegfb group.
  Stat1 induces expression of Vegfb group.
  Tgfa activates Egfr.
  Egfr activates Pik3cb group, Jak1/Jak2/Jak3 and Plcg1/Plcg2.
  Plcg1/Plcg2 activates Diacylglycerol and Calcium cation.
  Prkca/Prkcb/Prkcg activates Araf group and Elk1.
  Prkca/Prkcb/Prkcg acts indirectly on Kras group.
  Calcium cation activates Prkca/Prkcb/Prkcg and Calm2 group (Calm2, Calml4, Calml3, Calm1, Calm3, 119809106 [CALM], 119815477 [CALM], 119817552 [CALM]).
  Calm2 group activates Camk2g group (Camk2g, Camk2d, Camk2b, Camk2a).
  Camk2g group indirectly activates Kras group.
  Pdgfa/Pdgfb activates Pdgfra/Pdgfrb.
  Pdgfra/Pdgfrb activates Plcg1/Plcg2, Grb2 and Pik3cb group.
  Igf1/Igf2 activates Igf1r.
  Igf1r activates Plcg1/Plcg2, Grb2 and Pik3cb group.
  Kitlg activates Kit.
  Kit activates Pik3cb group and Grb2.
  Flt3lg activates Flt3.
  Flt3 activates Pik3cb group and Grb2.
  Egf activates Egfr.
  Erbb2 activates Pik3cb group and Jak1/Jak2/Jak3.
  Eml4/Alk activates Jak1/Jak2/Jak3 and Pik3cb group.
  Eml4/Alk indirectly activates Kras group.
  Rassf5 binds Rassf1.
  Hgf activates Met.
  Met activates Grb2.
  Fgf1 group (Fgf1, Fgf2, Fgf17, Fgf9, Fgf22, Fgf16, Fgf5, Fgf4, Fgf6, Fgf10, Fgf3, Fgf20, Fgf7, Fgf8, Fgf19, Fgf21, Fgf23) activates Fgfr1 group (Fgfr1, Fgfr2, Fgfr3, Fgfr4, 119805744 [FGFR3], 119805838 [FGFR3], 119805841 [FGFR3], 119805848 [FGFR3], 119805908 [FGFR3], 119811014 [FGFR3], 119811259 [FGFR3]).
  Fgfr1 group activates Grb2.
  Ntrk1 group (Ntrk1, Tpm3, Tpr, Tfg) acts indirectly on Kras group.
  Ret/Ccdc6/Ncoa4 acts indirectly on Kras group.
  Rassf1 has lost its interaction with Kras group.
  Dapk3/Dapk2/Dapk1 has lost its interaction with Mapk3/Mapk1.
  Pax8/Pparg binds Rxra/Rxrb/Rxrg.
  Estradiol-17beta binds the complex of Ncoa1 + Fos/Jun/Sp1 + Esr1/Esr2.
  The complex of Ncoa1 + Fos/Jun/Sp1 + Esr1/Esr2 induces expression of Ccnd1, Myc and Ppard.
  Zbtb16/Rara induces expression of Jup and Ccna2/Ccna1/119823710 [CCNA].
  Jup induces expression of Ppard, Myc and Ccnd1.
  Jup binds Tcf7 group.
  Pml/Rara inhibits Spi1.
  Pml/Rara induces expression of Jup and Ccna2/Ccna1/119823710 [CCNA].
  Spi1 has lost its interaction with Csf3r and Csf1r.
  Runx1/Runx1t1 inhibits Spi1 and Cebpa.
  Runx1/Runx1t1 induces expression of Jup.
  Runx1/Runx1t1 has lost its interaction with Csf1r.
  Cebpa has lost its interaction with Csf3r, Il6, E2f1/E2f2/E2f3 and Myc.
  Runx1 has lost its interaction with Csf1r.
  Eml4/Alk activates Plcg1/Plcg2.
  Retinoate/9-cis-Retinoic acid has lost its interaction with the complex of Rarb + Rxra/Rxrb/Rxrg.
  Estradiol-17beta binds Esr1/Esr2.

[Genes]
  Wnt2b (119801133): protein Wnt-2b [K00182]
  Wnt2 (119807630): protein Wnt-2 [K00182]
  Wnt3 (119813159): proto-oncogene Wnt-3 [K00312]
  119802181: NAD(P)H dehydrogenase [quinone] 1-like [K00355; EC 1.6.5.2]
  119827766: NAD(P)H dehydrogenase [quinone] 1 isoform X1 [K00355; EC 1.6.5.2]
  Wnt4 (119817378): protein Wnt-4 [K00408]
  Wnt5b (119808280): protein Wnt-5b [K00444]
  Wnt5a (119827774): protein Wnt-5a isoform X1 [K00444]
  Wnt6 (119821641): protein Wnt-6 [K00445]
  Hmox1 (119802334): heme oxygenase 1 [K00510; EC 1.14.14.18]
  Wnt7a (119808152): protein Wnt-7a [K00572]
  Wnt7b (119823832): protein Wnt-7b isoform X1 [K00572]
  Wnt8b (119801469): protein Wnt-8b [K00714]
  Wnt8a (119815317): protein Wnt-8a [K00714]
  119800665: LOW QUALITY PROTEIN: glutathione S-transferase Mu 3-like [K00799; EC 2.5.1.18]
  Gstm3 (119800819): glutathione S-transferase Mu 3 [K00799; EC 2.5.1.18]
  119800820: glutathione S-transferase Mu 2-like [K00799; EC 2.5.1.18]
  119800821: glutathione S-transferase Mu 1 [K00799; EC 2.5.1.18]
  119800822: glutathione S-transferase Mu 1-like [K00799; EC 2.5.1.18]
  119800823: glutathione S-transferase Mu 4 isoform X1 [K00799; EC 2.5.1.18]
  119800824: glutathione S-transferase Mu 4-like [K00799; EC 2.5.1.18]
  119800825: glutathione S-transferase Mu 2 [K00799; EC 2.5.1.18]
  119800828: glutathione S-transferase Mu 7 [K00799; EC 2.5.1.18]
  119805014: glutathione S-transferase A2-like [K00799; EC 2.5.1.18]
  119805073: glutathione S-transferase A2-like [K00799; EC 2.5.1.18]
  Mgst1 (119806887): microsomal glutathione S-transferase 1 [K00799; EC 2.5.1.18]
  119809017: glutathione S-transferase A2-like isoform X1 [K00799; EC 2.5.1.18]
  119809018: glutathione S-transferase A2-like isoform X1 [K00799; EC 2.5.1.18]
  119809423: glutathione S-transferase A2-like [K00799; EC 2.5.1.18]
  119809666: glutathione S-transferase A4 isoform X1 [K00799; EC 2.5.1.18]
  Gsto2 (119810380): glutathione S-transferase omega-2 isoform X1 [K00799; EC 2.5.1.18]
  Gsto1 (119810407): glutathione S-transferase omega-1 [K00799; EC 2.5.1.18]
  119817036: glutathione S-transferase A2-like [K00799; EC 2.5.1.18]
  119822331: LOW QUALITY PROTEIN: glutathione S-transferase alpha-3-like [K00799; EC 2.5.1.18]
  119822623: glutathione S-transferase A6 [K00799; EC 2.5.1.18]
  119822639: glutathione S-transferase theta-3 [K00799; EC 2.5.1.18]
  119822842: glutathione S-transferase-like [K00799; EC 2.5.1.18]
  119823006: glutathione S-transferase theta-1 isoform X1 [K00799; EC 2.5.1.18]
  119823076: glutathione S-transferase theta-2-like isoform X1 [K00799; EC 2.5.1.18]
  119826537: glutathione S-transferase A2 [K00799; EC 2.5.1.18]
  Mgst2 (119826538): microsomal glutathione S-transferase 2 [K00799; EC 2.5.1.18]
  Mgst3 (119828086): microsomal glutathione S-transferase 3 [K00799; EC 2.5.1.18]
  Pik3cb (119810503): phosphatidylinositol 4,5-bisphosphate 3-kinase catalytic subunit beta isoform isoform X1 [K00922; EC 2.7.1.153]
  Pik3cd (119816315): phosphatidylinositol 4,5-bisphosphate 3-kinase catalytic subunit delta isoform isoform X1 [K00922; EC 2.7.1.153]
  Pik3ca (119826317): LOW QUALITY PROTEIN: phosphatidylinositol 4,5-bisphosphate 3-kinase catalytic subunit alpha isoform [K00922; EC 2.7.1.153]
  Wnt9b (119812884): protein Wnt-9b [K01064]
  Wnt9a (119813175): protein Wnt-9a [K01064]
  Pten (119806133): LOW QUALITY PROTEIN: phosphatidylinositol 3,4,5-trisphosphate 3-phosphatase and dual-specificity protein phosphatase PTEN [K01110; EC 3.1.3.16, 3.1.3.48, 3.1.3.67]
  Pld2 (119812918): phospholipase D2 [K01115; EC 3.1.4.4]
  Pld1 (119825970): phospholipase D1 isoform X1 [K01115; EC 3.1.4.4]
  Plcg1 (119814207): 1-phosphatidylinositol 4,5-bisphosphate phosphodiesterase gamma-1 isoform X1 [K01116; EC 3.1.4.11]
  F2 (119814487): prothrombin isoform X1 [K01313; EC 3.4.21.5]
  Wnt10a (119821609): protein Wnt-10a [K01357]
  Wnt10b (119823873): protein Wnt-10b [K01357]
  Wnt11 (119802903): protein Wnt-11 isoform X1 [K01384]
  119810622: interstitial collagenase A-like [K01388; EC 3.4.24.7]
  Mmp2 (119802075): 72 kDa type IV collagenase isoform X1 [K01398; EC 3.4.24.24]
  Mmp9 (119815014): matrix metalloproteinase-9 [K01403; EC 3.4.24.35]
  Wnt16 (119808392): protein Wnt-16 [K01558]
  Fh (119827362): fumarate hydratase, mitochondrial [K01679; EC 4.2.1.2]
  Apaf1 (119803346): apoptotic protease-activating factor 1 [K02084]
  Apc2 (119800867): adenomatous polyposis coli protein 2 isoform X1 [K02085]
  Apc (119815778): adenomatous polyposis coli protein [K02085]
  Cdk4 (119803317): cyclin-dependent kinase 4 [K02089; EC 2.7.11.22]
  Cdk6 (119807882): cyclin-dependent kinase 6 [K02091; EC 2.7.11.22]
  Ctnnb1 (119808978): catenin beta-1 [K02105]
  Axin1 (119813237): axin-1 isoform X1 [K02157]
  Bad (119820525): bcl2-associated agonist of cell death isoform X1 [K02158]
  Bax (119802627): apoptosis regulator BAX isoform X1 [K02159]
  Bcl2 (119827718): apoptosis regulator Bcl-2 [K02161]
  Calm2 (119808332): calmodulin-2 [K02183]
  Calml4 (119808754): calmodulin-like protein 4 [K02183]
  119809106: calmodulin-1 [K02183]
  119815477: calmodulin-1 [K02183]
  Calml3 (119817551): calmodulin-like protein 3 [K02183]
  119817552: calmodulin-4-like [K02183]
  Calm1 (119818370): calmodulin-1 [K02183]
  Calm3 (119821021): calmodulin-3 [K02183]
  Casp3 (119812861): caspase-3 [K02187; EC 3.4.22.56]
  Cdk2 (119803337): cyclin-dependent kinase 2 isoform X1 [K02206; EC 2.7.11.22]
  Cks1b (119800746): cyclin-dependent kinases regulatory subunit 1 [K02219]
  119814276: cyclin-dependent kinases regulatory subunit 1-like [K02219]
  Cks2 (119816959): cyclin-dependent kinases regulatory subunit 2 [K02219]
  Fzd2 (119813185): frizzled-2 [K02235]
  Fzd3 (119800348): frizzled-3 [K02329]
  Dvl2 (119811174): segment polarity protein dishevelled homolog DVL-2 isoform X1 [K02353]
  Dvl1 (119816593): segment polarity protein dishevelled homolog DVL-1 isoform X1 [K02353]
  Dvl3 (119824840): segment polarity protein dishevelled homolog DVL-3 isoform X1 [K02353]
  Fzd4 (119802675): frizzled-4 [K02354]
  Fadd (119802203): FAS-associated death domain protein [K02373]
  Fzd8 (119802282): frizzled-8 [K02375]
  Fzd5 (119820296): frizzled-5 [K02375]
  Fzd6 (119822803): frizzled-6 [K02376]
  Fzd7 (119803883): frizzled-7 [K02432]
  Fzd1 (119803894): frizzled-1 [K02432]
  Nfkb1 (119801102): nuclear factor NF-kappa-B p105 subunit isoform X1 [K02580]
  Notch1 (119819233): neurogenic locus notch homolog protein 1 [K02599]
  Tcf7 (119812304): transcription factor 7 isoform X1 [K02620]
  Pik3r1 (119808979): phosphatidylinositol 3-kinase regulatory subunit alpha isoform X1 [K02649]
  Pik3r2 (119812102): phosphatidylinositol 3-kinase regulatory subunit beta [K02649]
  119817743: phosphoinositide-3-kinase regulatory subunit alpha/beta/delta [K02649]
  Prkca (119812144): protein kinase C alpha type [K02677; EC 2.7.11.13]
  Ets1 (119809022): protein C-ets-1 isoform X1 [K02678]
  Hras (119800249): GTPase HRas isoform X1 [K02833]
  Fzd9 (119825464): frizzled-9 [K02842]
  Fzd10 (119825673): frizzled-10 [K02842]
  Lrp6 (119806598): low-density lipoprotein receptor-related protein 6 [K03068]
  Lrp5 (119825088): low-density lipoprotein receptor-related protein 5 [K03068]
  Frat1 (119822495): proto-oncogene FRAT1 [K03069]
  Gsk3b (119824224): LOW QUALITY PROTEIN: glycogen synthase kinase-3 beta [K03083; EC 2.7.11.26]
  Skp1 (119812769): S-phase kinase-associated protein 1 isoform X1 [K03094]
  119820564: S-phase kinase-associated protein 1 [K03094]
  Frat2 (119822724): GSK-3-binding protein FRAT2 [K03096]
  Sos1 (119806329): LOW QUALITY PROTEIN: son of sevenless homolog 1 [K03099]
  Sos2 (119818434): son of sevenless homolog 2 isoform X1 [K03099]
  Traf1 (119819361): TNF receptor-associated factor 1 [K03172]
  Traf2 (119818726): TNF receptor-associated factor 2 isoform X1 [K03173; EC 2.3.2.27]
  Traf3 (119818887): TNF receptor-associated factor 3 isoform X1 [K03174]
  Traf6 (119814858): TNF receptor-associated factor 6 [K03175; EC 2.3.2.27]
  Ntrk1 (119800869): high affinity nerve growth factor receptor isoform X1 [K03176; EC 2.7.10.1]
  Wnt1 (119824043): proto-oncogene Wnt-1 [K03209]
  Cul1 (119806685): cullin-1 [K03347]
  Polk (119809608): DNA polymerase kappa isoform X1 [K03511; EC 2.7.7.7]
  Rbx1 (119823435): E3 ubiquitin-protein ligase RBX1 [K03868; EC 2.3.2.32]
  Cul2 (119817525): LOW QUALITY PROTEIN: cullin-2 [K03870]
  Vhl (119807873): von Hippel-Lindau disease tumor suppressor [K03871]
  119819466: elongin-C-like [K03872]
  Eloc (119826670): elongin-C [K03872]
  119808393: elongin-B-like [K03873]
  Elob (119813530): elongin-B [K03873]
  119817576: elongin-B-like [K03873]
  119805439: LOW QUALITY PROTEIN: S-phase kinase-associated protein 2-like [K03875]
  119805441: S-phase kinase-associated protein 2-like [K03875]
  119805442: S-phase kinase-associated protein 2-like [K03875]
  Skp2 (119809590): S-phase kinase-associated protein 2 isoform X1 [K03875]
  119824630: T-kininogen 2-like [K03898]
  119824681: kininogen-1-like isoform X1 [K03898]
  119824900: T-kininogen 2-like isoform X1 [K03898]
  F2r (119809677): proteinase-activated receptor 1 [K03914]
  Bdkrb1 (119818371): B1 bradykinin receptor [K03915]
  Bdkrb2 (119819935): B2 bradykinin receptor [K03916]
  119804726: heat shock protein HSP 90-alpha-like [K04079]
  Hsp90aa1 (119819465): heat shock protein HSP 90-alpha [K04079]
  Hsp90ab1 (119823256): heat shock protein HSP 90-beta [K04079]
  119826175: heat shock protein HSP 90-beta-like [K04079]
  119817416: angiotensin II receptor type 1 [K04166]
  Agtr1 (119826658): type-1 angiotensin II receptor [K04166]
  Cxcr4 (119827638): C-X-C chemokine receptor type 4 [K04189]
  Ednra (119801904): endothelin-1 receptor [K04197]
  Ednrb (119800039): endothelin receptor type B [K04198]
  F2rl3 (119811068): coagulation factor II (thrombin) receptor-like 3 [K04236]
  Ptger1 (119801837): prostaglandin E2 receptor EP1 subtype [K04258]
  Ptger2 (119800205): prostaglandin E receptor 2 [K04259]
  Ptger3 (119801494): prostaglandin E2 receptor EP3 subtype [K04260]
  Ptger4 (119809953): prostaglandin E2 receptor EP4 subtype isoform X1 [K04261]
  Lpar6 (119800095): lysophosphatidic acid receptor 6 [K04273]
  Lpar4 (119805467): lysophosphatidic acid receptor 4 [K04275]
  119805945: LOW QUALITY PROTEIN: lysophosphatidic acid receptor 4-like [K04275]
  Lpar1 (119826703): lysophosphatidic acid receptor 1 [K04289]
  Lpar2 (119811565): LOW QUALITY PROTEIN: lysophosphatidic acid receptor 2 [K04291]
  Lpar3 (119800698): lysophosphatidic acid receptor 3 [K04294]
  Prkacb (119800975): LOW QUALITY PROTEIN: cAMP-dependent protein kinase catalytic subunit beta [K04345; EC 2.7.11.11]
  Prkaca (119802004): cAMP-dependent protein kinase catalytic subunit alpha [K04345; EC 2.7.11.11]
  Gna12 (119825531): guanine nucleotide-binding protein subunit alpha-12 [K04346]
  Gng14 (119801689): LOW QUALITY PROTEIN: putative guanine nucleotide-binding protein G(I)/G(S)/G(O) subunit gamma-14 [K04347]
  Gng12 (119807698): guanine nucleotide-binding protein G(I)/G(S)/G(O) subunit gamma-12 [K04347]
  Rasgrp1 (119814508): RAS guanyl-releasing protein 1 [K04350]
  Egf (119800992): pro-epidermal growth factor [K04357]
  Fgf17 (119800369): fibroblast growth factor 17 isoform X1 [K04358]
  Fgf9 (119800397): fibroblast growth factor 9 [K04358]
  Fgf22 (119802892): fibroblast growth factor 22 isoform X1 [K04358]
  Fgf16 (119805412): fibroblast growth factor 16 [K04358]
  Fgf5 (119805928): fibroblast growth factor 5 [K04358]
  Fgf4 (119805944): fibroblast growth factor 4 [K04358]
  Fgf6 (119808412): fibroblast growth factor 6 [K04358]
  Fgf10 (119808698): fibroblast growth factor 10 [K04358]
  Fgf3 (119812198): fibroblast growth factor 3 [K04358]
  Fgf20 (119813362): fibroblast growth factor 20 [K04358]
  Fgf7 (119814352): fibroblast growth factor 7 [K04358]
  Fgf8 (119825456): fibroblast growth factor 8 isoform X1 [K04358]
  Pdgfa (119825753): platelet-derived growth factor subunit A isoform X1 [K04359]
  Egfr (119812357): epidermal growth factor receptor isoform X1 [K04361; EC 2.7.10.1]
  Fgfr1 (119811944): fibroblast growth factor receptor 1 isoform X1 [K04362; EC 2.7.10.1]
  Pdgfra (119807129): platelet-derived growth factor receptor alpha [K04363; EC 2.7.10.1]
  Grb2 (119813014): growth factor receptor-bound protein 2 [K04364]
  Braf (119806667): LOW QUALITY PROTEIN: serine/threonine-protein kinase B-raf [K04365; EC 2.7.11.1]
  119805902: RAF proto-oncogene serine/threonine-protein kinase [K04366; EC 2.7.11.1]
  Raf1 (119808272): RAF proto-oncogene serine/threonine-protein kinase isoform X1 [K04366; EC 2.7.11.1]
  Map2k1 (119809903): dual specificity mitogen-activated protein kinase kinase 1 [K04368; EC 2.7.12.2]
  Map2k2 (119827491): dual specificity mitogen-activated protein kinase kinase 2 [K04369; EC 2.7.12.2]
  Mapk3 (119813356): mitogen-activated protein kinase 3 [K04371; EC 2.7.11.24]
  Mapk1 (119824680): mitogen-activated protein kinase 1 [K04371; EC 2.7.11.24]
  Elk1 (119804537): ETS domain-containing protein Elk-1 isoform X1 [K04375]
  Myc (119822940): myc proto-oncogene protein [K04377]
  Fos (119819161): proto-oncogene c-Fos [K04379]
  Axin2 (119813003): axin-2 [K04385]
  Tgfbr2 (119810460): TGF-beta receptor type-2 isoform X1 [K04388; EC 2.7.11.30]
  Faslg (119827881): tumor necrosis factor ligand superfamily member 6 [K04389]
  Fas (119804936): tumor necrosis factor receptor superfamily member 6 [K04390]
  119814535: Ras-related C3 botulinum toxin substrate 1 [K04392]
  Rac1 (119824999): ras-related C3 botulinum toxin substrate 1 isoform X1 [K04392]
  119806427: cell division control protein 42 homolog [K04393]
  Cdc42 (119816496): cell division control protein 42 homolog [K04393]
  Casp7 (119804312): caspase-7 isoform X1 [K04397; EC 3.4.22.60]
  Casp8 (119803862): caspase-8 [K04398; EC 3.4.22.61]
  Casp9 (119817619): caspase-9 [K04399; EC 3.4.22.62]
  Gadd45a (119807493): growth arrest and DNA damage-inducible protein GADD45 alpha [K04402]
  Gadd45g (119816942): growth arrest and DNA damage-inducible protein GADD45 gamma isoform X1 [K04402]
  Gadd45b (119822349): growth arrest and DNA damage-inducible protein GADD45 beta [K04402]
  Stk4 (119815394): serine/threonine-protein kinase 4 [K04411]
  Crk (119811835): adapter molecule crk isoform X1 [K04438]
  Crkl (119824768): crk-like protein [K04438]
  Mapk9 (119811270): LOW QUALITY PROTEIN: mitogen-activated protein kinase 9 [K04440; EC 2.7.11.24]
  Mapk10 (119813574): mitogen-activated protein kinase 10 [K04440; EC 2.7.11.24]
  Mapk8 (119827427): mitogen-activated protein kinase 8 isoform X1 [K04440; EC 2.7.11.24]
  Rps6ka5 (119819333): ribosomal protein S6 kinase alpha-5 isoform X1 [K04445; EC 2.7.11.1]
  Jak2 (119822265): tyrosine-protein kinase JAK2 isoform X1 [K04447; EC 2.7.10.2]
  Jun (119816694): transcription factor AP-1 [K04448]
